Purine nucleoside salvage in Gryllotalpicola protaetiae

Class: Purine metabolism. Proteins placed by automatic annotation (unreviewed entries).

Member: purine-nucleoside phosphorylase (EC 2.4.2.1). Genes: D7I44_12415 (A0A387BP47)
  a purine 2'-deoxy-D-ribonucleoside + phosphate = a purine nucleobase + 2-deoxy-alpha-D-ribose 1-phosphate [RHEA:36431]
